# Predicted complex ANKRD9-CES2-SNX13
Organism: Homo sapiens
Complex Portal accession: CPX-19153

Components:
CES2 (Cocaine esterase, UniProt O00748)
ANKRD9 (Ankyrin repeat domain-containing protein 9, UniProt Q96BM1)
SNX13 (Sorting nexin-13, UniProt Q9Y5W8)

hu.MAP: huMAP3_07879.1
Evidence: machine learning method evidence used in automatic assertion (ECO:0008004)